Prephenate biosynthesis in Volucribacter psittacicida

Class: Metabolic intermediate biosynthesis. Proteins placed by automatic annotation (unreviewed entries).

Sub-pathway: prephenate from chorismate
Step 1 of 1: chorismate mutase (EC 5.4.99.5); prephenate dehydratase (EC 4.2.1.51). Genes: EV694_0694 (A0A4R1FTX3)
  chorismate = prephenate [RHEA:13897]
  prephenate + H(+) = 3-phenylpyruvate + CO2 + H2O [RHEA:21648]

Not placed at a step:
Other members. Genes: EV694_0379 (A0A4R1G5E4)
